2932264.3 (emmamglass/ProbioticsAndWomensHealth): Biotin metabolism
Organism: Bowdeniella massiliensis
4 reactions and 4 genes.
The model file names no subsystems; reactions are grouped by the subsystem or pathway that their identifiers have in BiGG, VMH, KEGG or MetaCyc, so a group may be only a fragment of its pathway.
The model names genes by KEGG entries, such as dga:DEGR_01000. These are probably homologs, not this organism's own genes.

1. Biotin:CoA ligase (AMP-forming) (rxn00792_c), EC 6.2.1.11, 6.3.4.10, 6.3.4.11
   BIOT + ATP → Biotinyl-5-AMP + PPi  (cytosol)
   Genes: dga:DEGR_01000 or bcv:Bcav_1153

2. Biotinyl-5'-AMP:apo-[carboxylase] ligase (AMP-forming) (rxn06864_c), EC 6.3.4.10, 6.3.4.11, 6.3.4.15
   Apo-[carboxylase] + Biotinyl-5-AMP ⇌ Holo-[carboxylase] + AMP + 2 H+  (cytosol)
   Genes: dga:DEGR_01000 or bcv:Bcav_1153

3. 7,8-Diaminononanoate:carbon-dioxide cyclo-ligase (rxn27785_c), EC 6.3.3.3
   7-8-Diaminononanoate + ATP + CO2 → Dethiobiotin + ADP + Phosphate + 3 H+  (cytosol)
   Genes: sgl:SG1466

4. Pimelyl-[Acyl-Carrier Protein] Methyl Ester Hydrolase (rxn16573_c), EC 3.1.1.85
   O-[S-(6-methoxycarbonylhexanoyl)pantetheine-4'-phosphoryl]-L-serine(1-) residue + H2O ⇌ 7-Hydroxy-7-oxoheptanoyl-[acyl-carrier protein] + Methanol  (cytosol)
   Genes: tak:Tharo_2039

Genes: dga:DEGR_01000, bcv:Bcav_1153, sgl:SG1466, tak:Tharo_2039